Protein ubiquitination in Lutzomyia longipalpis

Class: Protein modification. Proteins placed by automatic annotation (unreviewed entries).

Member: palmitoyl-protein hydrolase (EC 3.1.2.22). Genes: LLOJ007784 (A0A1B0CSD5)
  S-hexadecanoyl-L-cysteinyl-[protein] + H2O = L-cysteinyl-[protein] + hexadecanoate + H(+) [RHEA:19233]
  1-hexadecanoyl-sn-glycero-3-phosphocholine + H2O = sn-glycerol 3-phosphocholine + hexadecanoate + H(+) [RHEA:40435]
Other members. Genes: LLOJ000138 (A0A1B0C8C6), LLOJ000284 (A0A1B0C8L2), LLOJ000385 (A0A1B0C8W3), LLOJ000436 (A0A1B0C914), LLOJ001796 (A0A1B0CC16), LLOJ002508 (A0A1B0CDT8), LLOJ002692 (A0A1B0CEC2), LLOJ003863 (A0A1B0CHF1), LLOJ003996 (A0A1B0CHT4), LLOJ004708 (A0A1B0CJK5), LLOJ004727 (A0A1B0CJM4), LLOJ005189 (A0A1B0CKQ2), LLOJ005379 (A0A1B0CL92), LLOJ005421 (A0A1B0CLD4), LLOJ005698 (A0A1B0CM10), LLOJ005895 (A0A1B0CMK7), LLOJ006150 (A0A1B0CN66), LLOJ006391 (A0A1B0CNR9), LLOJ006545 (A0A1B0CP72), LLOJ006972 (A0A1B0CQ23), LLOJ007725 (A0A1B0CS76), LLOJ007805 (A0A1B0CSF6), LLOJ008599 (A0A1B0CUG4), LLOJ008632 (A0A1B0CUJ7), LLOJ009437 (A0A1B0CWQ3), LLOJ010001 (A0A1B0CY03), LLOJ006828 (A0A1B0EZJ4), LLOJ001899 (A0A1B0FUX2), LLOJ004564 (A0A1B0GIK3), LLOJ008554 (A0A1B0GKJ2), LLOJ008993 (A0A1B0GKM2)
